Clusters of the STRING functional association network
Organism: Oryctolagus cuniculus

Mixed, incl. Hsp90 protein, and CS domain: CDC37L1, ENSOCUP00000006008, G1SWK6_RABIT, PPIG, G1T139_RABIT, G1T1F5_RABIT, G1T464_RABIT, ZC3H7A, G1TIY3_RABIT, PPP5C, ENSOCUP00000021573, ENSOCUP00000025621, NKTR, ENSOCUP00000029881, TRAP1, ENSOCUP00000043890
Mostly uncharacterized, incl. Negative regulation of CD4-positive, alpha-beta T cell activation, and Nuclear replication fork: RNF144B, CUNH1orf174, TENT5D, SMPX, GPRASP1, IL1RAPL2, ZNF652, GPATCH8, RIT2, PHTF1, BCL2L15, TONSL, ZRANB2, BRWD3, RPS6KA6, PTGR2, RC3H2, ZBTB43, POU3F4, CAPSL, LMBRD2, BEND2, MMS22L, SH3BGRL, TRIML2, ZNF646, MAP3K15, GAL3ST3, VSIR, G1TF63_RABIT, ZNF316, ZNFX1, PALD1, RIBC1, TMEM233, RAI2, SATL1, CYLC1, PYM1, SWT1, SLC25A14, TMEM150A, FRMD4A, DACH2, LDB3, ZNF711, ILDR1, HHIPL1, ENSOCUP00000045532, IGSF11, ENSOCUP00000048270
Mostly uncharacterized, incl. Nuclear replication fork, and Cylicin: GPATCH8, RIT2, PHTF1, BCL2L15, TONSL, ZRANB2, RC3H2, ZBTB43, CAPSL, LMBRD2, BEND2, MMS22L, TRIML2, ZNF646, MAP3K15, GAL3ST3, G1TF63_RABIT, ZNF316, ZNFX1, PALD1, RIBC1, TMEM233, RAI2, CYLC1, PYM1, SWT1, LDB3, HHIPL1, ENSOCUP00000045532
Mostly uncharacterized, incl. Cylicin, and ZASP-like motif: RIT2, PHTF1, BCL2L15, TONSL, ZBTB43, CAPSL, LMBRD2, BEND2, MMS22L, TRIML2, MAP3K15, GAL3ST3, ZNFX1, RIBC1, RAI2, CYLC1, SWT1, LDB3, HHIPL1
Mostly uncharacterized, incl. Cylicin, and ZASP-like motif: PHTF1, BCL2L15, TONSL, ZBTB43, MMS22L, TRIML2, GAL3ST3, ZNFX1, RIBC1, CYLC1, SWT1, LDB3
Mixed, incl. Cylicin, and RIB43A: ZBTB43, TRIML2, RIBC1, CYLC1, SWT1
Mixed, incl. Hsp90 protein, and Zinc finger CCCH domain-containing protein A/B: CDC37L1, PPIG, G1T139_RABIT, G1T1F5_RABIT, G1T464_RABIT, ZC3H7A, G1TIY3_RABIT, PPP5C, ENSOCUP00000021573, TRAP1, ENSOCUP00000043890
Mixed, incl. ZASP-like motif, and PHTF1/2, N-terminal: PHTF1, BCL2L15, TONSL, MMS22L, LDB3
Mixed, incl. Sine oculis-binding protein, and MAP3K, deoxyribohydrolase domain: RIT2, CAPSL, LMBRD2, BEND2, MAP3K15, RAI2, HHIPL1
Translational attenuation, and Zinc finger CCCH domain-containing protein A/B: PPIG, G1T139_RABIT, G1T1F5_RABIT, ZC3H7A, TRAP1
Mixed, incl. Exon-exon junction complex, and Zinc finger, double-stranded RNA binding: GPATCH8, ZRANB2, ZNF646, ZNF316, PYM1
Mostly uncharacterized, incl. FRMD4A/B, FERM domain C-lobe, and Interleukin-1 receptor type II: RNF144B, CUNH1orf174, TENT5D, SMPX, GPRASP1, IL1RAPL2, ZNF652, BRWD3, RPS6KA6, PTGR2, POU3F4, SH3BGRL, VSIR, SATL1, SLC25A14, TMEM150A, FRMD4A, DACH2, ZNF711, ILDR1, IGSF11, ENSOCUP00000048270
Mostly uncharacterized, incl. FRMD4A/B, FERM domain C-lobe, and Interleukin-1 receptor type II: RNF144B, IL1RAPL2, ZNF652, BRWD3, RPS6KA6, SH3BGRL, SATL1, TMEM150A, FRMD4A, DACH2, ZNF711
Mixed, incl. Zfx / Zfy transcription activation region, and Polyamine acetylation: ZNF652, BRWD3, RPS6KA6, SATL1, ZNF711
Mixed, incl. Lipolysis stimulated receptor (LSR), and Regulation of mini excitatory postsynaptic potential: CUNH1orf174, SMPX, POU3F4, VSIR, ILDR1, IGSF11, ENSOCUP00000048270
Mostly uncharacterized, incl. NEMP family, and Cep85/Cep85L: REEP4, NEMP2, GSTCD, CCDC34, CCDC77, C9orf40, FIGNL1, NEMP1, CCDC150, FAM111A, DEPDC1B, CEP85, C3orf14, G1U8T4_RABIT, C18orf54, DZIP1, DONSON
Mostly uncharacterized, incl. NEMP family, and Cep85/Cep85L: GSTCD, CCDC34, CCDC77, C9orf40, FIGNL1, NEMP1, CCDC150, DEPDC1B, CEP85, C3orf14, C18orf54, DONSON
Mixed, incl. NEMP family, and Methyltransferase domain: GSTCD, CCDC34, CCDC77, NEMP1, CCDC150
Mixed, incl. Sterol binding, and FFAT motif binding: ZFYVE27, STARD7, OSBP, SCAP, AGTRAP, INSIG2, STON1, STARD3NL, PCTP, CSRNP2, C22orf31, STARD5, FAM91A1, MOSPD3-2, OSBPL10, PDZD8, MBTPS1, MBTPS2, VAPB, ESYT1, BCAP31, PACS2, SREBF2, ESYT3, OSBPL5, ZBTB39, OR9H1P, NPC1, STARD3, MOSPD1, STARD4, MOSPD2, RMDN3, NAV3, ENSOCUP00000040138, RMDN2, OSBPL9, ESYT2, MOSPD3, WDR11, RAB31, GRAMD1B, ENSOCUP00000049020, OSBPL11, STARD13, NPC2
Mixed, incl. FFAT motif binding, and Sterol binding: ZFYVE27, STARD7, OSBP, SCAP, AGTRAP, INSIG2, STARD3NL, PCTP, STARD5, FAM91A1, MOSPD3-2, OSBPL10, PDZD8, MBTPS1, MBTPS2, VAPB, BCAP31, PACS2, SREBF2, OSBPL5, OR9H1P, NPC1, STARD3, MOSPD1, STARD4, MOSPD2, RMDN3, ENSOCUP00000040138, RMDN2, OSBPL9, MOSPD3, WDR11, RAB31, GRAMD1B, ENSOCUP00000049020, OSBPL11, STARD13, NPC2
Mixed, incl. FFAT motif binding, and In StAR and phosphatidylcholine transfer protein: ZFYVE27, STARD7, OSBP, SCAP, AGTRAP, INSIG2, STARD3NL, PCTP, STARD5, MOSPD3-2, PDZD8, MBTPS1, MBTPS2, VAPB, BCAP31, PACS2, SREBF2, OSBPL5, NPC1, STARD3, MOSPD1, STARD4, MOSPD2, RMDN3, RMDN2, MOSPD3, RAB31, GRAMD1B, ENSOCUP00000049020, STARD13, NPC2
Mixed, incl. FFAT motif binding, and In StAR and phosphatidylcholine transfer protein: ZFYVE27, STARD7, OSBP, AGTRAP, STARD3NL, PCTP, STARD5, MOSPD3-2, PDZD8, VAPB, BCAP31, PACS2, OSBPL5, STARD3, MOSPD1, STARD4, MOSPD2, RMDN3, RMDN2, MOSPD3, RAB31, ENSOCUP00000049020, STARD13
Mixed, incl. FFAT motif binding, and Endoplasmic reticulum-endosome membrane contact site: ZFYVE27, OSBP, STARD3NL, MOSPD3-2, PDZD8, VAPB, BCAP31, PACS2, STARD3, MOSPD1, MOSPD2, RMDN3, RMDN2, MOSPD3, RAB31, ENSOCUP00000049020
FFAT motif binding, and Endoplasmic reticulum-endosome membrane contact site: ZFYVE27, OSBP, STARD3NL, VAPB, STARD3, MOSPD1, MOSPD2, MOSPD3, RAB31, ENSOCUP00000049020
MENTAL domain, and FFAT motif binding: ZFYVE27, STARD3NL, VAPB, STARD3, RAB31
In StAR and phosphatidylcholine transfer protein: STARD7, PCTP, STARD5, STARD4, STARD13
Regulation of cholesterol biosynthesis by SREBP (SREBF): SCAP, INSIG2, MBTPS1, MBTPS2, SREBF2
Vesicle tethering to Golgi, and Oxysterol-binding protein, conserved site: FAM91A1, OSBPL10, OSBPL9, WDR11, OSBPL11
Synaptotagmin, SMP domain, and Nav/unc-53 family: CSRNP2, ESYT1, ESYT3, ZBTB39, NAV3, ESYT2
Mixed, incl. Endoplasmic reticulum tubular network organization, and Maspardin: FAM135B, ATP10A, REEP2, NIPA1, FAM241A, RTN4, DERA, FAM13B, SPG21, ATL1, LANCL1, ATL3, RTN3, ALDH16A1, ADAM29, RTN2, SPG21-2, REEP3, BACE1, CCPG1, TEX264, NIPA2, ENSOCUP00000039931, ATL2
Mixed, incl. Endoplasmic reticulum tubular network membrane, and Reticulon: FAM135B, REEP2, FAM241A, RTN4, FAM13B, ATL1, ATL3, RTN3, ADAM29, RTN2, REEP3, BACE1, CCPG1, TEX264, ENSOCUP00000039931, ATL2
Mixed, incl. Endoplasmic reticulum tubular network membrane, and Reticulon: REEP2, RTN4, ATL1, ATL3, RTN3, RTN2, REEP3, BACE1, CCPG1, TEX264, ATL2
Endoplasmic reticulum tubular network membrane organization, and TB2/DP1, HVA22 family: REEP2, ATL1, RTN2, REEP3, ATL2
Mixed, incl. Maspardin, and Magnesium transporter NIPA: ATP10A, NIPA1, DERA, SPG21, LANCL1, ALDH16A1, SPG21-2, NIPA2
Mostly uncharacterized, incl. Complex 1 LYR protein domain, and Positive regulation of mitochondrial ATP synthesis coupled electron transport: ACP6, NIPSNAP2, MTHFSD, OR5I1, NIPSNAP1, NT5C1A, HECW1, LOC100342544, RAB40B, FMO5, THUMPD1, PDAP1, ARMCX5, ETFRF1, MMD2, SUMF2, C7orf25, G1U019_RABIT, LYRM1, ZNF713, SZRD1, LANCL2, OSBPL8, GPR89B, VOPP1, URGCP-MRPS24, LYRM2, ZMAT4, STK17A
Mixed, incl. Complex 1 LYR protein domain, and Positive regulation of mitochondrial ATP synthesis coupled electron transport: NIPSNAP2, MTHFSD, NIPSNAP1, NT5C1A, HECW1, LOC100342544, RAB40B, ARMCX5, ETFRF1, MMD2, SUMF2, C7orf25, G1U019_RABIT, LYRM1, ZNF713, SZRD1, LANCL2, VOPP1, URGCP-MRPS24, LYRM2, ZMAT4, STK17A
Mixed, incl. Complex 1 LYR protein domain, and Positive regulation of mitochondrial ATP synthesis coupled electron transport: NIPSNAP2, MTHFSD, NIPSNAP1, NT5C1A, LOC100342544, RAB40B, ETFRF1, MMD2, SUMF2, G1U019_RABIT, LYRM1, ZNF713, SZRD1, LYRM2
Positive regulation of mitochondrial ATP synthesis coupled electron transport, and Complex 1 LYR protein domain: NIPSNAP2, LOC100342544, ETFRF1, SUMF2, LYRM1, ZNF713, LYRM2
Mixed, incl. 5-nucleotidase, and SUZ domain-containing protein 1: MTHFSD, NIPSNAP1, NT5C1A, RAB40B, SZRD1
Mixed, incl. Lanthionine synthetase C-like, and Armadillo-like: ARMCX5, C7orf25, LANCL2, VOPP1, STK17A
